# N-metabolism

Organism: Chlamydomonas reinhardtii
Source: MapMan bin assignment (MapMan 3, JGI v5.5)

N-metabolism > misc (5):
- CHLRE_06g284800v5 (uncharacterized protein)
- CHLRE_09g387319v5 (uncharacterized protein)
- CHLRE_12g486900v5 (uncharacterized protein)
- CHLRE_13g592300v5 (uncharacterized protein)
- CHLRE_15g636896v5 (uncharacterized protein)

N-metabolism > nitrate metabolism (2):
CHLRE_09g410750v5, CHLRE_09g410950v5

N-metabolism > N-degradation (2):
- CHLRE_09g388800v5 (uncharacterized protein)
- CHLRE_05g232150v5 (uncharacterized protein)

N-metabolism > ammonia metabolism (8):
- CHLRE_02g113200v5 (uncharacterized protein)
- CHLRE_13g592200v5 (uncharacterized protein)
- CHLRE_12g530650v5 (uncharacterized protein)
- CHLRE_12g514050v5 (uncharacterized protein)
- CHLRE_12g530600v5 (uncharacterized protein)
- CHLRE_03g146627v5 (uncharacterized protein)
- CHLRE_03g207250v5 (uncharacterized protein)
- CHLRE_09g401330v5 (hydrolase)

Identifier: 12
Child terms with annotated genes: N-metabolism > misc (5); N-metabolism > nitrate metabolism (2); N-metabolism > N-degradation (2); N-metabolism > ammonia metabolism (8)
